Glycine, serine and threonine metabolism - Arcobacter venerupis
KEGG pathway avp00260
Organism: Arcobacter venerupis (Prokaryotes > Bacteria > Campylobacterota > Arcobacter)
The steps and any description are KEGG's general ones. This genome's genes are matched to them by orthology.
Class: Metabolism > Amino acid metabolism

Serine is derived from 3-phospho-D-glycerate, an intermediate of glycolysis, and glycine is derived from serine. Threonine is an essential amino acid, which animals cannot synthesize. In bacteria and plants, threonine is derived from aspartate.

Threonine biosynthesis, aspartate => homoserine => threonine (module M00018, complete in this genome):
(1) L-Aspartate => 4-Phospho-L-aspartate. ATP + L-Aspartate <=> ADP + 4-Phospho-L-aspartate (R00480, EC 2.7.2.4). Catalysed by aspartate kinase: lysC (AVENP_1612), AVENP_2281.
(2) 4-Phospho-L-aspartate => L-Aspartate 4-semialdehyde. L-Aspartate 4-semialdehyde + Orthophosphate + NADP+ <=> 4-Phospho-L-aspartate + NADPH + H+ (R02291, EC 1.2.1.11). Catalysed by aspartate-semialdehyde dehydrogenase: asd (AVENP_2436).
(3) L-Aspartate 4-semialdehyde <=> L-Homoserine. L-Homoserine + NAD+ <=> L-Aspartate 4-semialdehyde + NADH + H+ (R01773, EC 1.1.1.3). Catalysed by homoserine dehydrogenase: hom (AVENP_0142). Alternatively: L-Homoserine + NADP+ <=> L-Aspartate 4-semialdehyde + NADPH + H+ (R01775, EC 1.1.1.3). Catalysed by homoserine dehydrogenase: hom.
(4) L-Homoserine => O-Phospho-L-homoserine. ATP + L-Homoserine <=> ADP + O-Phospho-L-homoserine (R01771, EC 2.7.1.39). Catalysed by homoserine kinase: thrB (AVENP_2755).
(5) O-Phospho-L-homoserine => L-Threonine. O-Phospho-L-homoserine + H2O <=> L-Threonine + Orthophosphate (R01466, EC 4.2.3.1). Catalysed by threonine synthase: thrC (AVENP_2727).

Ectoine biosynthesis, aspartate => ectoine (module M00033, complete in this genome):
(1) L-Aspartate => 4-Phospho-L-aspartate. Reaction R00480 (lysC, AVENP_2281), as in step 1 of module M00018.
(2) 4-Phospho-L-aspartate => L-Aspartate 4-semialdehyde. Reaction R02291 (asd), as in step 2 of module M00018.
(3) L-Aspartate 4-semialdehyde => L-2,4-Diaminobutanoate. L-Glutamate + L-Aspartate 4-semialdehyde <=> 2-Oxoglutarate + L-2,4-Diaminobutanoate (R06977, EC 2.6.1.76). Catalysed by diaminobutyrate-2-oxoglutarate transaminase: ectB (AVENP_2278).
(4) L-2,4-Diaminobutanoate => N(gamma)-Acetyldiaminobutyrate. L-2,4-Diaminobutanoate + Acetyl-CoA <=> N(gamma)-Acetyldiaminobutyrate + CoA (R06978, EC 2.3.1.178). Catalysed by L-2,4-diaminobutyric acid acetyltransferase: ectA (AVENP_2277).
(5) N(gamma)-Acetyldiaminobutyrate => Ectoine. N(gamma)-Acetyldiaminobutyrate <=> H2O + Ectoine (R06979, EC 4.2.1.108). Catalysed by L-ectoine synthase: ectC (AVENP_2279).

Serine biosynthesis, glycerate-3P => serine (module M00020, partly present):
(1) 3-Phospho-D-glycerate <=> 3-Phosphonooxypyruvate. 3-Phospho-D-glycerate + NAD+ <=> 3-Phosphonooxypyruvate + NADH + H+ (R01513, EC 1.1.1.95). Catalysed by D-3-phosphoglycerate dehydrogenase / 2-oxoglutarate reductase: serA (AVENP_2748).
(2) 3-Phosphonooxypyruvate <=> O-Phospho-L-serine. Reaction R04173. No gene is listed for this step.
(3) O-Phospho-L-serine => L-Serine. O-Phospho-L-serine + H2O <=> L-Serine + Orthophosphate (R00582, EC 3.1.3.3). Catalysed by phosphoserine phosphatase: serB (AVENP_0360).

Further reactions:
* Glycine <=> L-Serine. 5,10-Methylenetetrahydrofolate + Glycine + H2O <=> Tetrahydrofolate + L-Serine (R00945, EC 2.1.2.1). Catalysed by glycine hydroxymethyltransferase: glyA1 (AVENP_0909), glyA2 (AVENP_1185).
* L-Serine => Pyruvate. L-Serine <=> Pyruvate + Ammonia (R00220, EC 4.3.1.17, 4.3.1.19). Catalysed by L-serine dehydratase: sdaA (AVENP_0497); threonine dehydratase: ilvA (AVENP_2722).
* Dihydrolipoylprotein => Lipoylprotein. Dihydrolipoylprotein + NAD+ <=> Lipoylprotein + NADH + H+ (R03815, EC 1.8.1.4). Catalysed by dihydrolipoyl dehydrogenase: lpdA (AVENP_1897).
* Ectoine => 5-Hydroxyectoine. Ectoine + 2-Oxoglutarate + Oxygen <=> 5-Hydroxyectoine + Succinate + CO2 (R08050, EC 1.14.11.55). Catalysed by ectoine hydroxylase: ectD (AVENP_2280).
* L-Threonine => 2-Oxobutanoate. L-Threonine <=> 2-Oxobutanoate + Ammonia (R00996, EC 4.3.1.19). Catalysed by threonine dehydratase: ilvA.
* L-Serine => Phosphatidylserine. CDP-diacylglycerol + L-Serine <=> CMP + Phosphatidylserine (R01800, EC 2.7.8.8). Catalysed by CDP-diacylglycerol---serine O-phosphatidyltransferase: pssA (AVENP_1721).
* L-Serine => L-Tryptophan. L-Serine + Indoleglycerol phosphate <=> L-Tryptophan + D-Glyceraldehyde 3-phosphate + H2O (R02722, EC 4.2.1.20). Catalysed by tryptophan synthase alpha chain: trpA (AVENP_3021); tryptophan synthase beta chain: trpB1 (AVENP_0948), trpB2 (AVENP_1513).
* 2-Phospho-D-glycerate <=> 3-Phospho-D-glycerate (R01518, EC 5.4.2.12). Catalysed by 2,3-bisphosphoglycerate-independent phosphoglycerate mutase: pgm (AVENP_2657).

Modules complete in this genome:
* Ectoine biosynthesis, aspartate => ectoine (M00033)
* Threonine biosynthesis, aspartate => homoserine => threonine (M00018)
